C5h9orf43
Organism: Rattus norvegicus (translated from human by orthology)
Identifier: E9PT13

Regulation collected from pathway and interaction resources:
- Myc (Myc proto-oncogene protein) induces transcription of C5h9orf43 [DoRothEA-A, ENCODE-proximal, HTRI, HTRIdb, RegNetwork, TRED, DoRothEA confidence A; PMID 12747840]